Glycolysis in Pseudochrobactrum asaccharolyticum

Class: Carbohydrate degradation. Proteins placed by automatic annotation (unreviewed entries).

Sub-pathway: D-glyceraldehyde 3-phosphate and glycerone phosphate from D-glucose
Step 2 of 4: glucose-6-phosphate isomerase (EC 5.3.1.9). Genes: pgi (DFR47_102271, A0A366E6S8)
  alpha-D-glucose 6-phosphate = beta-D-fructose 6-phosphate [RHEA:11816]
Step 4 of 4: fructose-bisphosphate aldolase (EC 4.1.2.13). Genes: DFR47_106115 (A0A366DUV8)
  beta-D-fructose 1,6-bisphosphate = D-glyceraldehyde 3-phosphate + dihydroxyacetone phosphate [RHEA:14729]

Sub-pathway: D-glyceraldehyde 3-phosphate from glycerone phosphate
Step 1 of 1: triose-phosphate isomerase (EC 5.3.1.1). Genes: tpiA (DFR47_101653, A0A366EC51)
  D-glyceraldehyde 3-phosphate = dihydroxyacetone phosphate [RHEA:18585]

Sub-pathway: pyruvate from D-glyceraldehyde 3-phosphate
Step 2 of 5: phosphoglycerate kinase (EC 2.7.2.3). Genes: pgk (DFR47_106117, A0A366DSG4)
  (2R)-3-phosphoglycerate + ATP = (2R)-3-phospho-glyceroyl phosphate + ADP [RHEA:14801]
Step 3 of 5: phosphoglycerate mutase (2,3-diphosphoglycerate-dependent) (EC 5.4.2.11); phosphoglycerate mutase (2,3-diphosphoglycerate-independent) (EC 5.4.2.12). Genes: gpmA (DFR47_105162, A0A366DU62)
  (2R)-2-phosphoglycerate = (2R)-3-phosphoglycerate [RHEA:15901]
Step 4 of 5: phosphopyruvate hydratase (EC 4.2.1.11). Genes: eno (DFR47_101700, A0A366E9Q0)
  (2R)-2-phosphoglycerate = phosphoenolpyruvate + H2O [RHEA:10164]
Step 5 of 5: pyruvate kinase (EC 2.7.1.40). Genes: DFR47_106101 (A0A366DSF1)
  pyruvate + ATP = phosphoenolpyruvate + ADP + H(+) [RHEA:18157]
